L-arginine degradation via ADI pathway in Nocardioides marinus

Class: Amino-acid degradation. Proteins placed by automatic annotation (unreviewed entries).

Sub-pathway: carbamoyl phosphate from L-arginine
Step 1 of 2: arginine deiminase (EC 3.5.3.6). Genes: arcA (BKA05_003653, A0A7Y9YH14)
  L-arginine + H2O = L-citrulline + NH4(+) [RHEA:19597]
